Abscisic acid biosynthesis

Organism: Gossypium raimondii
Source: Plant Reactome R-GRA-1119374; GO: abscisic acid biosynthetic process (GO:0009688)

Inferred computationally, by protein orthology, from the curated rice pathway; names of forms and residue numbers follow that pathway's proteins.

Part of: ABA biosynthesis and mediated signaling; Abscisic acid homeostasis

Steps in order:

(1) 9-cis-epoxycarotenoid dioxygenase
9'-cis-neoxanthin [plastid] + O2 [plastid] -> C25-allenic-apo-aldehyde [plastid] + xanthoxin [cytosol]
Catalyst: Homologues of 9-cis-epoxycarotenoid dioxygenase (LOC_Os03g44380) [plastid], 9-cis-epoxycarotenoid dioxygenase activity (EC 1.13.11.51)
Where:
  C25-allenic-apo-aldehyde = (3S,5R,6R)-3,5-dihydroxy-6,7-didehydro-5,6-dihydro-12'-apo-beta-caroten-12'-al
  xanthoxin = 2-cis,4-trans-xanthoxin
  Homologues of 9-cis-epoxycarotenoid dioxygenase (LOC_Os03g44380) = any of LOC105771210, LOC105778279, LOC105792802, LOC105775929, LOC105774706, LOC105784100
Followed by: step 2

(2) Xanthoxin dehydrogenase
NAD+ + xanthoxin -> H+ + NADH + abscisic aldehyde
Compartment: cytosol
Catalyst: LOC105783205, oxidoreductase activity (EC 1)
Followed by: step 3

(3) Abscisic-aldehyde oxidase
H2O + O2 + abscisic aldehyde -> ABA + H2O2
Compartment: cytosol
Catalyst: Homologues of abscisic aldehyde oxidase (LOC_Os03g57680), aldehyde oxidase activity (EC 1.2.3.1)
Where:
  ABA = (+)-abscisate
  Homologues of abscisic aldehyde oxidase (LOC_Os03g57680) = any of LOC105799287, LOC105793283, LOC105767406, LOC105767408

Members (11): LOC105767406, LOC105767408, LOC105771210, LOC105774706, LOC105775929, LOC105778279, LOC105783205, LOC105784100, LOC105792802, LOC105793283, LOC105799287